AGORA2 Campylobacter gracilis RM3268: Pentose and glucuronate interconversions
Organism: Campylobacter gracilis RM3268
4 reactions and 5 genes.

1. arabinose-5-phosphate isomerase (A5PISO), EC 5.3.1.13
   D-ribulose 5-phosphate(2-) <=> D-Arabinose 5-phosphate  (cytosol)
   Genes: g.2260.peg.1982

2. L-ribulose-5-phosphate 3-epimerase (RB5PE), EC 5.1.3.22, 5.-.-.-
   L-Ribulose 5-phosphate <=> L-Xylulose 5-phosphate  (cytosol)
   Genes: 553220.3.2486_38.peg

3. UDPglucoseNAD+ oxidoreductase (UDPGDr), EC 1.1.1.22
   H2O + 2 NAD+ + UDPglucose <=> 3 H+ + 2 NADH + UDP-D-glucuronate  (cytosol)
   Genes: g.2260.peg.366 or g.2260.peg.1669

4. xylose isomerase (XYLI1), EC 5.3.1.5
   aldehydo-D-xylose <=> D-xylulose  (cytosol)
   Genes: g.2260.peg.931

Genes: g.2260.peg.1982, 553220.3.2486_38.peg, g.2260.peg.366, g.2260.peg.1669, g.2260.peg.931